Phospholipid metabolism in Lutimaribacter saemankumensis

Class: Lipid metabolism. Proteins placed by automatic annotation (unreviewed entries).

Member: acyl phosphate:glycerol-3-phosphate acyltransferase (EC 2.3.1.275). Genes: plsY (SAMN05421850_10312, A0A1G8KRQ4)
  an acyl phosphate + sn-glycerol 3-phosphate = a 1-acyl-sn-glycero-3-phosphate + phosphate [RHEA:34075]
Member: phosphate acyltransferase (EC 2.3.1.274). Genes: plsX (SAMN05421850_11085, A0A1G8S276)
  a fatty acyl-[ACP] + phosphate = an acyl phosphate + holo-[ACP] [RHEA:42292]
